FoF1-type ATP synthase in Filimonas lacunae NBRC 104114

Genome GCF_002355595.1 (Bacteroidota); 8 of 12 orthologous groups present.

- AtpA, FoF1-type ATP synthase, alpha subunit (COG0056; EC 7.1.2.2): FLA_RS25090 (WP_076375501.1, 525 aa)
  ATP + H2O + 4 H(+)(in) = ADP + phosphate + 5 H(+)(out)
- AtpD, FoF1-type ATP synthase, beta subunit (COG0055; EC 7.1.2.2): FLA_RS30830 (WP_076379626.1, 499 aa)
  ATP + H2O + 4 H(+)(in) = ADP + phosphate + 5 H(+)(out)
- AtpG, FoF1-type ATP synthase, gamma subunit (COG0224; EC 7.1.2.2): FLA_RS00885 (WP_076379425.1, 293 aa)
  ATP + H2O + 4 H(+)(in) = ADP + phosphate + 5 H(+)(out)
- AtpH, FoF1-type ATP synthase, delta subunit (COG0712; EC 7.1.2.2): FLA_RS25095 (WP_076375503.1, 187 aa)
  ATP + H2O + 4 H(+)(in) = ADP + phosphate + 5 H(+)(out)
- AtpC, FoF1-type ATP synthase, epsilon subunit (COG0355; EC 7.1.2.2): FLA_RS30835 (WP_076379625.1, 84 aa)
  ATP + H2O + 4 H(+)(in) = ADP + phosphate + 5 H(+)(out)
- AtpB, FoF1-type ATP synthase, membrane subunit a (COG0356; EC 7.1.2.2): FLA_RS25110 (WP_170022693.1, 374 aa)
  ATP + H2O + 4 H(+)(in) = ADP + phosphate + 5 H(+)(out)
- AtpF, FoF1-type ATP synthase, membrane subunit b or b' (COG0711; EC 7.1.2.2): FLA_RS25100 (WP_076375505.1, 164 aa)
  ATP + H2O + 4 H(+)(in) = ADP + phosphate + 5 H(+)(out)
- AtpE, FoF1-type ATP synthase, membrane subunit c/Archaeal/vacuolar-type H+-ATPase, subunit K (COG0636; EC 7.1.2.2): FLA_RS25105 (WP_076375507.1, 81 aa)
  ATP + H2O + 4 H(+)(in) = ADP + phosphate + 5 H(+)(out)
Not found in this genome: AtpI (COG3312), AtpZ (COG5336), Atp1 (COG5756), AtpR (COG5757)
